Pathway: Nitrogen metabolism - Miscanthus floridulus
KEGG pathway mflo00910
Organism: Miscanthus floridulus (Eukaryotes > Plants > Monocots > Grass family)
Genes are placed on KEGG's reference pathway by orthology. The organism may not use every step.
Class: Metabolism > Energy metabolism

[Assimilatory nitrate reduction, nitrate => ammonia (module M00531, complete in this genome)]
Step 1: Nitrate => Nitrite. Nitrite + NAD+ + H2O <=> Nitrate + NADH + H+ (R00794, EC 1.7.1.1, 1.7.1.2). Catalysed by nitrate reductase (NAD(P)H): 136467840, 136467841, 136474023, 136474063, 136477131, 136498981. Alternatively: Nitrite + NADP+ + H2O <=> Nitrate + NADPH + H+ (R00796, EC 1.7.1.2, 1.7.1.3). Catalysed by nitrate reductase (NAD(P)H): 136467840, 136467841, 136474023, 136474063, 136477131, 136498981.
Step 2: Nitrite => Ammonia. Ammonia + 2 H2O + 6 Oxidized ferredoxin <=> Nitrite + 6 Reduced ferredoxin + 6 H+ (R00790, EC 1.7.7.1). Catalysed by ferredoxin-nitrite reductase: 136467802, 136467811, 136478161.

[Further reactions]
- Ammonia => L-Glutamine. ATP + L-Glutamate + Ammonia <=> ADP + Orthophosphate + L-Glutamine (R00253, EC 6.3.1.2). Catalysed by glutamine synthetase: 136467686, 136474754, 136475388, 136478035, 136497833, 136535387, 136536207, 136549787.
- L-Glutamine => L-Glutamate. 2 L-Glutamate + 2 Oxidized ferredoxin <=> L-Glutamine + 2-Oxoglutarate + 2 Reduced ferredoxin + 2 H+ (R00021, EC 1.4.7.1). Catalysed by glutamate synthase (ferredoxin): 136550517.
- L-Glutamate <=> Ammonia. L-Glutamate + NAD+ + H2O <=> 2-Oxoglutarate + Ammonia + NADH + H+ (R00243, EC 1.4.1.3). Catalysed by glutamate dehydrogenase (NAD(P)+): 136478106, 136491247, 136530698.
- L-Glutamate <=> Ammonia. L-Glutamate + NADP+ + H2O <=> 2-Oxoglutarate + Ammonia + NADPH + H+ (R00248, EC 1.4.1.3, 1.4.1.4). Catalysed by glutamate dehydrogenase (NAD(P)+): 136478106, 136491247, 136530698; glutamate dehydrogenase (NADP+): 136450037, 136532618.
- L-Glutamine => L-Glutamate. 2 L-Glutamate + NAD+ <=> L-Glutamine + 2-Oxoglutarate + NADH + H+ (R00093, EC 1.4.1.14). Catalysed by glutamate synthase (NADH): 136450302, 136456380.
- CO2 => HCO3-. HCO3- + H+ <=> CO2 + H2O (R10092, EC 4.2.1.1). Catalysed by carbonic anhydrase: 136450205, 136450206, 136450207, 136456285, 136456286, 136456288, 136456289, 136542030; carbonic anhydrase: 136463430, 136463479, 136473197, 136473199, 136481456, 136481496, 136493421, 136497553, 136497766, 136501165, 136501561, 136501578, 136501906, 136502171, 136526285, 136542009.
- HCO3- + Cyanate => Carbamate. Cyanate + H+ + HCO3- <=> CO2 + Carbamate (R03546, EC 4.2.1.104). Catalysed by cyanate lyase: 136538324, 136538972.
- Formamide => Ammonia + Formate. Formamide + H2O <=> Formate + Ammonia (R00524, EC 3.5.1.49). Catalysed by formamidase: 136450484, 136450603, 136450604, 136453047, 136461024.

[Modules complete in this genome]
- Assimilatory nitrate reduction, nitrate => ammonia (M00531)
